EMBL GEMs Sulfitobacter geojensis MM 124: Methionine Metabolism
Organism: Sulfitobacter geojensis MM 124
17 reactions and 12 genes.
The model file names no subsystems; reactions are grouped by the subsystem or pathway that their identifiers have in BiGG, VMH, KEGG or MetaCyc, so a group may be only a fragment of its pathway.

reaction | equation | compartment | EC | gene rule | PMID
HSERTA: Homoserine O trans acetylase | Acetyl-CoA + L-Homoserine ⇌ CoA + O Acetyl L homoserine | cytosol | 2.3.1.31 | Z947_RS0110630 [WP_025044290_1] or metA [WP_025044646_1] | -
AHSERL2: O acetylhomoserine  thiol  lyase | Hydrogen sulfide + O Acetyl L homoserine → Acetate + H+ + L-Homocysteine | cytosol | 2.5.1.49 | Z947_RS0110630 [WP_025044290_1] or Z947_RS0110060 [WP_037939387_1] | -
AHCi: Adenosylhomocysteinase | S-Adenosyl-L-homocysteine + H2O ⇌ Adenosine + L-Homocysteine | cytosol | 3.3.1.1 | ahcY [WP_025042899_1] | -
HCYSMT: Homocysteine S-methyltransferase | S-Adenosyl-L-methionine + L-Homocysteine → S-Adenosyl-L-homocysteine + H+ + L-Methionine | cytosol | 2.1.1.10 | Z947_RS0105080 [WP_025043237_1] | -
CYTOM: Cytosine 5 methyltransferase | S-Adenosyl-L-methionine + Cytosine ⇌ S-Adenosyl-L-homocysteine + H+ + 5-Methylcytosine | cytosol | 2.1.1.37 | Z947_RS0112045 [WP_025044552_1] | -
METAT: Methionine adenosyltransferase | ATP + H2O + L-Methionine → S-Adenosyl-L-methionine + Phosphate + Diphosphate | cytosol | 2.5.1.6 | metK [WP_025045632_1] | -
METOX1s: Methionine oxidation (spontaneous) | Hydrogen peroxide + L-Methionine → H2O + L-Methionine Sulfoxide | cytosol | - | none (spontaneous) | -
METSOXR1: L-methionine-S-oxide reductase | L-Methionine Sulfoxide + Reduced thioredoxin → H2O + L-Methionine + Oxidized thioredoxin | cytosol | 1.8.4.14 | msrB [WP_025042790_1] or msrA [WP_025042791_1] | -
METOX2s: Methionine oxidation 2 (spontaneous) | Hydrogen peroxide + L-Methionine → H2O + L-methionine-R-sulfoxide | cytosol | - | none (spontaneous) | -
METSOXR2: L-methionine-R-sulfoxide reductase | L-methionine-R-sulfoxide + Reduced thioredoxin → H2O + L-Methionine + Oxidized thioredoxin | cytosol | 1.8.4.14 | msrB [WP_025042790_1] | -
METS: Methionine synthase | 5-Methyltetrahydrofolate + L-Homocysteine → H+ + L-Methionine + 5,6,7,8-Tetrahydrofolate | cytosol | 2.1.1.13 | Z947_RS0113295 [WP_025044786_1] | -
METB1: Metb1 | L-Cysteine + O Acetyl L homoserine → Acetate + L-Cystathionine + H+ | cytosol | 2.5.1.48 | Z947_RS0110060 [WP_037939387_1] | -
CYSTL: Cystathionine b-lyase | L-Cystathionine + H2O → L-Homocysteine + Ammonium + Pyruvate | cytosol | 4.4.1.8 | Z947_RS0106425 [WP_025043487_1] or Z947_RS0110630 [WP_025044290_1] | -
HSST: Homoserine O-succinyltransferase | L-Homoserine + Succinyl-CoA → CoA + O-Succinyl-L-homoserine | cytosol | 2.3.1.46 | metA [WP_025044646_1] | -
SHSL1: O-succinylhomoserine lyase (L-cysteine) | L-Cysteine + O-Succinyl-L-homoserine → L-Cystathionine + H+ + Succinate | cytosol | 2.5.1.48 | Z947_RS0110630 [WP_025044290_1] or Z947_RS0110060 [WP_037939387_1] or (metZ [WP_025045210_1] and Z947_RS0110060 [WP_037939387_1]) | -
SHSL2r: O-succinylhomoserine lyase (H2S) | Hydrogen sulfide + O-Succinyl-L-homoserine → H+ + L-Homocysteine + Succinate | cytosol | 2.5.1.48 | Z947_RS0110630 [WP_025044290_1] or Z947_RS0110060 [WP_037939387_1] | -
SHSL4r: O succinylhomoserine lyase  elimination   reversible | H2O + O-Succinyl-L-homoserine → 2-Oxobutanoate + H+ + Ammonium + Succinate | cytosol | 4.2.99.9 | Z947_RS0110060 [WP_037939387_1] or (metZ [WP_025045210_1] and Z947_RS0110060 [WP_037939387_1]) | -